EMBL GEMs Xylanimonas cellulosilytica DSM 15894: Anaplerotic Reactions
Organism: Xylanimonas cellulosilytica DSM 15894
5 reactions and 6 genes.
The model file names no subsystems; reactions are grouped by the subsystem or pathway that their identifiers have in BiGG, VMH, KEGG or MetaCyc, so a group may be only a fragment of its pathway.

1. Isocitrate lyase (ICL), EC 4.1.3.1
   Isocitrate -> Glyoxylate + Succinate  (cytosol)
   Genes: WP_012877696.1

2. Inorganic diphosphatase (PPA), EC 3.6.1.1
   H2O + Diphosphate -> H+ + 2 Phosphate  (cytosol)
   Genes: WP_012879435.1 or WP_012879522.1 or WP_012879745.1

3. Inorganic triphosphatase (PPA2), EC 3.6.1.25
   H2O + Inorganic triphosphate -> H+ + Phosphate + Diphosphate  (cytosol)
   Genes: WP_012879435.1 or WP_012879522.1

4. Phosphoenolpyruvate carboxylase (PPC), EC 4.1.1.31
   CO2 + H2O + Phosphoenolpyruvate -> H+ + Oxaloacetate + Phosphate  (cytosol)
   Genes: WP_012880027.1

5. Phosphoenolpyruvate carboxykinase (PPCK), EC 4.1.1.49
   ATP + Oxaloacetate -> ADP + CO2 + Phosphoenolpyruvate  (cytosol)
   Genes: WP_012877170.1

Genes: WP_012877696.1, WP_012879435.1, WP_012879522.1, WP_012879745.1, WP_012880027.1, WP_012877170.1